Organism: Martinezella miluonensis. Proteins placed by automatic annotation (unreviewed entries).

Member: enoyl-[acyl-carrier-protein] reductase (NADH) (EC 1.3.1.9). Genes: GA0061102_1010101 (A0A1C3VAN3), GA0061102_10395 (A0A1C3WT12)
  a 2,3-saturated acyl-[ACP] + NAD(+) = a (2E)-enoyl-[ACP] + NADH + H(+) [RHEA:10240]
Member: beta-ketoacyl-[acyl-carrier-protein] synthase III (EC 2.3.1.180). Genes: fabH (GA0061102_102548, A0A1C3W9V0)
  malonyl-[ACP] + acetyl-CoA + H(+) = 3-oxobutanoyl-[ACP] + CO2 + CoA [RHEA:12080]
Member: 3-hydroxyacyl-[acyl-carrier-protein] dehydratase (EC 4.2.1.59); trans-2-decenoyl-[acyl-carrier-protein] isomerase (EC 5.3.3.14). Genes: fabA (GA0061102_10397, A0A1C3WTI4)
  a (3R)-hydroxyacyl-[ACP] = a (2E)-enoyl-[ACP] + H2O [RHEA:13097]
  (3R)-hydroxydecanoyl-[ACP] = (2E)-decenoyl-[ACP] + H2O [RHEA:41860]
  (2E)-decenoyl-[ACP] = (3Z)-decenoyl-[ACP] [RHEA:23568]
Member: 3-oxoacyl-[acyl-carrier-protein] reductase (EC 1.1.1.100). Genes: GA0061102_102178 (A0A1C3W246)
  a (3R)-hydroxyacyl-[ACP] + NADP(+) = a 3-oxoacyl-[ACP] + NADPH + H(+) [RHEA:17397]
Member: beta-ketoacyl-[acyl-carrier-protein] synthase I (EC 2.3.1.41); beta-ketoacyl-[acyl-carrier-protein] synthase II (EC 2.3.1.179). Genes: GA0061102_102180 (A0A1C3W281), GA0061102_105021 (A0A1C3X1C7)
  a fatty acyl-[ACP] + malonyl-[ACP] + H(+) = a 3-oxoacyl-[ACP] + holo-[ACP] + CO2 [RHEA:22836]
  (9Z)-hexadecenoyl-[ACP] + malonyl-[ACP] + H(+) = 3-oxo-(11Z)-octadecenoyl-[ACP] + holo-[ACP] + CO2 [RHEA:55040]
Other members. Genes: GA0061102_1002138 (A0A1C3U8C8), GA0061102_100470 (A0A1C3UJN7), acpP (GA0061102_102179, A0A1C3W1T0)

Pathway: fatty acid biosynthesis (lipid metabolism) in Martinezella miluonensis.
